Organism: Tautonia sociabilis. Proteins placed by automatic annotation (unreviewed entries).

Sub-pathway: L-histidine from 5-phospho-alpha-D-ribose 1-diphosphate
Step 1 of 9: ATP phosphoribosyltransferase (EC 2.4.2.17). Genes: hisG (TsocGM_11565, A0A432MK56)
  1-(5-phospho-beta-D-ribosyl)-ATP + diphosphate = 5-phospho-alpha-D-ribose 1-diphosphate + ATP [RHEA:18473]
Step 2 of 9: phosphoribosyl-ATP diphosphatase (EC 3.6.1.31). Genes: hisE (TsocGM_06470, A0A432MM96)
  1-(5-phospho-beta-D-ribosyl)-ATP + H2O = 1-(5-phospho-beta-D-ribosyl)-5'-AMP + diphosphate + H(+) [RHEA:22828]
Step 3 of 9: phosphoribosyl-AMP cyclohydrolase (EC 3.5.4.19); phosphoribosyl-ATP diphosphatase (EC 3.6.1.31). Genes: hisI (TsocGM_18335, A0A432MG56)
  1-(5-phospho-beta-D-ribosyl)-5'-AMP + H2O = 1-(5-phospho-beta-D-ribosyl)-5-[(5-phospho-beta-D-ribosylamino)methylideneamino]imidazole-4-carboxamide [RHEA:20049]
  1-(5-phospho-beta-D-ribosyl)-ATP + H2O = 1-(5-phospho-beta-D-ribosyl)-5'-AMP + diphosphate + H(+) [RHEA:22828]
Step 4 of 9: 1-(5-phosphoribosyl)-5-[(5-phosphoribosylamino)methylideneamino]imidazole-4-carboxamide isomerase (EC 5.3.1.16). Genes: hisA (TsocGM_19155, A0A432MFY6)
  1-(5-phospho-beta-D-ribosyl)-5-[(5-phospho-beta-D-ribosylamino)methylideneamino]imidazole-4-carboxamide = 5-[(5-phospho-1-deoxy-D-ribulos-1-ylimino)methylamino]-1-(5-phospho-beta-D-ribosyl)imidazole-4-carboxamide [RHEA:15469]
Step 5 of 9: imidazole glycerol-phosphate synthase (EC 4.3.2.10). Genes: hisF (TsocGM_00695, A0A432MRY0)
  5-[(5-phospho-1-deoxy-D-ribulos-1-ylimino)methylamino]-1-(5-phospho-beta-D-ribosyl)imidazole-4-carboxamide + L-glutamine = D-erythro-1-(imidazol-4-yl)glycerol 3-phosphate + 5-amino-1-(5-phospho-beta-D-ribosyl)imidazole-4-carboxamide + L-glutamate + H(+) [RHEA:24793]
Step 5 of 9: imidazole glycerol-phosphate synthase (EC 4.3.2.10); glutaminase (EC 3.5.1.2). Genes: hisH (TsocGM_19160, A0A432MFW5)
  5-[(5-phospho-1-deoxy-D-ribulos-1-ylimino)methylamino]-1-(5-phospho-beta-D-ribosyl)imidazole-4-carboxamide + L-glutamine = D-erythro-1-(imidazol-4-yl)glycerol 3-phosphate + 5-amino-1-(5-phospho-beta-D-ribosyl)imidazole-4-carboxamide + L-glutamate + H(+) [RHEA:24793]
  L-glutamine + H2O = L-glutamate + NH4(+) [RHEA:15889]
Step 6 of 9: imidazoleglycerol-phosphate dehydratase (EC 4.2.1.19). Genes: hisB (TsocGM_17220, A0A432MGP1)
  D-erythro-1-(imidazol-4-yl)glycerol 3-phosphate = 3-(imidazol-4-yl)-2-oxopropyl phosphate + H2O [RHEA:11040]
Step 7 of 9: histidinol-phosphate transaminase (EC 2.6.1.9). Genes: hisC (TsocGM_08990, A0A432MLU8)
  L-histidinol phosphate + 2-oxoglutarate = 3-(imidazol-4-yl)-2-oxopropyl phosphate + L-glutamate [RHEA:23744]
Step 9 of 9: histidinol dehydrogenase (EC 1.1.1.23). Genes: hisD (TsocGM_08980, A0A432MLQ3)
  L-histidinol + 2 NAD(+) + H2O = L-histidine + 2 NADH + 3 H(+) [RHEA:20641]

Pathway: L-histidine biosynthesis (amino-acid biosynthesis) in Tautonia sociabilis.
